Organism: Oryza sativa Japonica Group
Source: MapMan bin assignment (MapMan store resource 541)

Zeaxanthin epoxidase (1):
LOC4335984

Neoxanthin synthase (1):
MHZ4

Neoxanthin cofactor (1):
- LOC4349027 (protein NEOXANTHIN-DEFICIENT 1-like)

Neoxanthin cleavage protein (3):
- LOC4333566 (9-cis-epoxycarotenoid dioxygenase NCED3, chloroplastic-like)
- LOC4342424 (9-cis-epoxycarotenoid dioxygenase NCED4, chloroplastic)
- LOC9270250 (9-cis-epoxycarotenoid dioxygenase NCED5, chloroplastic-like)

Xanthoxin oxidase (1):
- LOC4334535 (zerumbone synthase)

Xanthoxin oxidase molybdopterin sulfurase (1):
- LOC4341801 (molybdenum cofactor sulfurase-like)

Aldehyde oxidase (6):
LOC4342932 LOC4334381 LOC4334382 LOC4342479 LOC4348072 LOC4342930

MapMan bin: Phytohormone action > abscisic acid > biosynthesis
Identifier: 11.1.1
Parent bin: Phytohormone action > abscisic acid
Child terms with annotated genes: Phytohormone action > abscisic acid > biosynthesis > zeaxanthin epoxidase (ABA1) (1); Phytohormone action > abscisic acid > biosynthesis > neoxanthin synthase (ABA4) (1); Phytohormone action > abscisic acid > biosynthesis > neoxanthin biosynthesis cofactor (NXD1) (1); Phytohormone action > abscisic acid > biosynthesis > neoxanthin cleavage protein (3); Phytohormone action > abscisic acid > biosynthesis > xanthoxin oxidase (ABA2) (1); Phytohormone action > abscisic acid > biosynthesis > xanthoxin oxidase molybdopterin sulfurase (ABA3) (1); Phytohormone action > abscisic acid > biosynthesis > abscisic aldehyde oxidase (6)
